Organism: Vaccinium macrocarpon
Source: MapMan bin assignment (PLAZA 5.0)

Component OEC33/PsbO (1):
vmacro17878

Component OEC23/PsbP (1):
vmacro08742

Component OEC16/PsbQ (1):
vmacro15841

MapMan bin: Photosynthesis > photophosphorylation > photosystem II > PS-II complex > oxygen-evolving center (OEC) extrinsic components
Identifier: 1.1.1.2.2
Parent bin: Photosynthesis > photophosphorylation > photosystem II > PS-II complex
Child terms with annotated genes: Photosynthesis > photophosphorylation > photosystem II > PS-II complex > oxygen-evolving center (OEC) extrinsic components > component OEC33/PsbO (1); Photosynthesis > photophosphorylation > photosystem II > PS-II complex > oxygen-evolving center (OEC) extrinsic components > component OEC23/PsbP (1); Photosynthesis > photophosphorylation > photosystem II > PS-II complex > oxygen-evolving center (OEC) extrinsic components > component OEC16/PsbQ (1)
